Organism: Penicillium solitum. Proteins placed by automatic annotation (unreviewed entries).

Member: enoyl-CoA hydratase 2 (EC 4.2.1.119); (3R)-hydroxyacyl-CoA dehydrogenase (EC 1.1.1.n12). Genes: PENSOL_c028G07991 (A0A1V6QXV1)
  a (3R)-3-hydroxyacyl-CoA = a (2E)-enoyl-CoA + H2O [RHEA:26526]
  a (3R)-3-hydroxyacyl-CoA + NAD(+) = a 3-oxoacyl-CoA + NADH + H(+) [RHEA:32711]
Other members. Genes: PENSOL_c015G11445 (A0A1V6R587)

Pathway: fatty acid beta-oxidation (lipid metabolism) in Penicillium solitum.
